Organism: Setaria italica
Source: MapMan bin assignment (PLAZA 5.0)

Genes assigned to this bin (1):
- Seita.4G276400

MapMan bin: Phytohormone action > strigolactone > perception and signal transduction > signal transducer (KUF1)
Identifier: 11.9.2.4
Parent bin: Phytohormone action > strigolactone > perception and signal transduction
